XMP biosynthesis via de novo pathway in Flavobacterium rivuli WB 3.3-2 = DSM 21788

Class: Purine metabolism. Proteins placed by automatic annotation (unreviewed entries).

Sub-pathway: XMP from IMP
Step 1 of 1: IMP dehydrogenase (EC 1.1.1.205). Genes: guaB (Q765_17315, A0A0A2LY01)
  IMP + NAD(+) + H2O = XMP + NADH + H(+) [RHEA:11708]
